Organism: Arsenicitalea aurantiaca. Proteins placed by automatic annotation (unreviewed entries).

Sub-pathway: malonyl-CoA from acetyl-CoA
Step 1 of 1: biotin carboxylase (EC 6.3.4.14). Genes: accC (EMQ25_06590, A0A433XFE2)
  N(6)-biotinyl-L-lysyl-[protein] + hydrogencarbonate + ATP = N(6)-carboxybiotinyl-L-lysyl-[protein] + ADP + phosphate + H(+) [RHEA:13501]
Step 1 of 1: acetyl-CoA carboxytransferase (EC 2.1.3.15). Genes: accA (EMQ25_15195, A0A433X5W2), accD (EMQ25_13460, A0A433X8D3)
  N(6)-carboxybiotinyl-L-lysyl-[protein] + acetyl-CoA = N(6)-biotinyl-L-lysyl-[protein] + malonyl-CoA [RHEA:54728]

Pathway: malonyl-CoA biosynthesis (lipid metabolism) in Arsenicitalea aurantiaca.
